Protein biosynthesis > organelle machinery > translation termination > peptide chain release factor (PrfB)
Zea mays, MapMan bin assignment (PLAZA 5.0)

Identifier: 17.7.5.2
Parent bin: Protein biosynthesis > organelle machinery > translation termination

Genes assigned to this bin (12):
LOC103654158 LOC103646115 LOC100281737 LOC103635412 Zm00001eb264350 LOC100216914 LOC100286295 LOC103643990 LOC103627572 Zm00001eb264320 LOC109939392 LOC103654164
